# Pyrimidine metabolism - Plasmodium berghei
KEGG pathway pbe00240
Organism: Plasmodium berghei (Eukaryotes > Protists > Alveolates > Apicomplexans)
Genes are placed on KEGG's reference pathway by orthology. The organism may not use every step.
Class: Metabolism > Nucleotide metabolism

[Pyrimidine deoxyribonucleotide biosynthesis, UDP => dTTP (module M00938, complete in this genome)]
1. UDP => dUDP. dUDP + Thioredoxin disulfide + H2O <=> Thioredoxin + UDP (R02018, EC 1.17.4.1). Catalysed by ribonucleoside-diphosphate reductase subunit M1: PBANKA_0611600 (55148687); ribonucleoside-diphosphate reductase subunit M2: PBANKA_1036600 (55150301), PBANKA_1214200 (55150992).
2. dUDP <=> dUTP. ATP + dUDP <=> ADP + dUTP (R02331, EC 2.7.4.6). Catalysed by nucleoside-diphosphate kinase: PBANKA_0104400 (55147662), PBANKA_1142400 (55150789).
3. dUTP => dUMP. dUTP + H2O <=> dUMP + Diphosphate (R02100, EC 3.6.1.23). Catalysed by dUTP diphosphatase: PBANKA_0921300 (55149668).
4. dUMP => dTMP. dUMP + 5,10-Methylenetetrahydrofolate <=> Dihydrofolate + dTMP (R02101, EC 2.1.1.45). Catalysed by dihydrofolate reductase / thymidylate synthase: PBANKA_0719300 (55149023).
5. dTMP => dTDP. ATP + dTMP <=> ADP + dTDP (R02094, EC 2.7.4.9). Catalysed by dTMP kinase: PBANKA_1464200 (55152684).
6. dTDP <=> dTTP. ATP + dTDP <=> ADP + dTTP (R02093, EC 2.7.4.6). Catalysed by nucleoside-diphosphate kinase: PBANKA_0104400, PBANKA_1142400.

[Pyrimidine ribonucleotide biosynthesis, UMP => UDP/UTP,CDP/CTP (module M00052, complete in this genome)]
1. UMP <=> UDP. ATP + UMP <=> ADP + UDP (R00158, EC 2.7.4.14). Catalysed by UMP-CMP kinase: PBANKA_0202300 (55147777).
2. UDP <=> UTP. ATP + UDP <=> ADP + UTP (R00156, EC 2.7.4.6). Catalysed by nucleoside-diphosphate kinase: PBANKA_0104400, PBANKA_1142400.
3. UTP => CTP. ATP + UTP + Ammonia <=> ADP + Orthophosphate + CTP (R00571, EC 6.3.4.2). Catalysed by CTP synthase: PBANKA_1032300 (55150258). Alternatively: ATP + UTP + L-Glutamine + H2O <=> ADP + Orthophosphate + CTP + L-Glutamate (R00573, EC 6.3.4.2). Catalysed by CTP synthase: PBANKA_1032300.
4. CTP <=> CDP. ATP + CDP <=> ADP + CTP (R00570, EC 2.7.4.6). Catalysed by nucleoside-diphosphate kinase: PBANKA_0104400, PBANKA_1142400.

[Deoxyribonucleotide biosynthesis, ADP/GDP/CDP/UDP => dATP/dGTP/dCTP/dUTP (module M00053, complete in this genome)]
1. ADP => dADP. dADP + Thioredoxin disulfide + H2O <=> Thioredoxin + ADP (R02017, EC 1.17.4.1). Catalysed by ribonucleoside-diphosphate reductase subunit M1: PBANKA_0611600; ribonucleoside-diphosphate reductase subunit M2: PBANKA_1036600, PBANKA_1214200.
2. dADP => dATP. ATP + dADP <=> ADP + dATP (R01137, EC 2.7.4.6). Catalysed by nucleoside-diphosphate kinase: PBANKA_0104400, PBANKA_1142400.
3. New starting compound: GDP => dGDP. dGDP + Thioredoxin disulfide + H2O <=> GDP + Thioredoxin (R02019, EC 1.17.4.1). Catalysed by ribonucleoside-diphosphate reductase subunit M1: PBANKA_0611600; ribonucleoside-diphosphate reductase subunit M2: PBANKA_1036600, PBANKA_1214200.
4. dGDP => dGTP. ATP + dGDP <=> ADP + dGTP (R01857, EC 2.7.4.6). Catalysed by nucleoside-diphosphate kinase: PBANKA_0104400, PBANKA_1142400.
5. New starting compound: CDP => dCDP. dCDP + Thioredoxin disulfide + H2O <=> Thioredoxin + CDP (R02024, EC 1.17.4.1). Catalysed by ribonucleoside-diphosphate reductase subunit M1: PBANKA_0611600; ribonucleoside-diphosphate reductase subunit M2: PBANKA_1036600, PBANKA_1214200.
6. dCDP <=> dCTP. ATP + dCDP <=> ADP + dCTP (R02326, EC 2.7.4.6). Catalysed by nucleoside-diphosphate kinase: PBANKA_0104400, PBANKA_1142400.
7. New starting compound: UDP => dUDP. Reaction R02018 (PBANKA_0611600, PBANKA_1036600, PBANKA_1214200), as in step 1 of module M00938.
8. dUDP <=> dUTP. Reaction R02331 (PBANKA_0104400, PBANKA_1142400), as in step 2 of module M00938.

[De novo pyrimidine biosynthesis, glutamine (+ PRPP) => UMP (module M00051, partly present)]
1. L-Glutamine => Carbamoyl phosphate. 2 ATP + L-Glutamine + HCO3- + H2O <=> 2 ADP + Orthophosphate + L-Glutamate + Carbamoyl phosphate (R00575, EC 6.3.5.5). Catalysed by carbamoyl-phosphate synthase: PBANKA_1406700 (55152097).
2. Carbamoyl phosphate => N-Carbamoyl-L-aspartate. Carbamoyl phosphate + L-Aspartate <=> Orthophosphate + N-Carbamoyl-L-aspartate (R01397, EC 2.1.3.2). Catalysed by aspartate carbamoyltransferase catalytic subunit: PBANKA_1357700 (55151933).
3. N-Carbamoyl-L-aspartate <=> (S)-Dihydroorotate. (S)-Dihydroorotate + H2O <=> N-Carbamoyl-L-aspartate (R01993, EC 3.5.2.3). Catalysed by dihydroorotase: PBANKA_1336100 (55151707).
4. (S)-Dihydroorotate <=> Orotate. (S)-Dihydroorotate + Quinone <=> Orotate + Hydroquinone (R01868, EC 1.3.5.2). Catalysed by dihydroorotate dehydrogenase: PBANKA_0102100 (55147640).
5. Orotate + 5-Phospho-alpha-D-ribose 1-diphosphate <=> Orotidine 5'-phosphate. Orotidine 5'-phosphate + Diphosphate <=> Orotate + 5-Phospho-alpha-D-ribose 1-diphosphate (R01870, EC 2.4.2.10). Catalysed by orotate phosphoribosyltransferase: PBANKA_1112400 (55150486).
6. Orotidine 5'-phosphate => UMP. Orotidine 5'-phosphate <=> UMP + CO2 (R00965, EC 4.1.1.23). Catalysed by orotidine-5'-phosphate decarboxylase: PBANKA_0507400 (55148378).

[Further reactions]
  Uridine <=> Uracil. Uridine + Orthophosphate <=> Uracil + alpha-D-Ribose 1-phosphate (R01876, EC 2.4.2.3). Catalysed by uridine phosphorylase: PBANKA_1113000 (55150492).
  dUMP => dUDP. ATP + dUMP <=> ADP + dUDP (R02098, EC 2.7.4.9). Catalysed by dTMP kinase: PBANKA_1464200.
  Deoxyuridine <=> Uracil. Deoxyuridine + Orthophosphate <=> Uracil + 2-Deoxy-D-ribose 1-phosphate (R02484, EC 2.4.2.3). Catalysed by uridine phosphorylase: PBANKA_1113000.
  CMP <=> CDP. ATP + CMP <=> ADP + CDP (R00512, EC 2.7.4.14). Catalysed by UMP-CMP kinase: PBANKA_0202300.
  dCMP <=> dCDP. ATP + dCMP <=> ADP + dCDP (R01665, EC 2.7.4.14). Catalysed by UMP-CMP kinase: PBANKA_0202300.
  2'-Deoxy-5-hydroxymethylcytidine-5'-diphosphate => 2'-Deoxy-5-hydroxymethylcytidine-5'-triphosphate. 2'-Deoxy-5-hydroxymethylcytidine-5'-diphosphate + ATP <=> 2'-Deoxy-5-hydroxymethylcytidine-5'-triphosphate + ADP (R00139, EC 2.7.4.6). Catalysed by nucleoside-diphosphate kinase: PBANKA_0104400, PBANKA_1142400.
  P1,P4-Bis(5'-uridyl) tetraphosphate => UTP. P1,P4-Bis(5'-uridyl) tetraphosphate + H2O <=> UTP + UMP (R00969, EC 3.6.1.17). Catalysed by bis(5'-nucleosidyl)-tetraphosphatase: PBANKA_1235300 (55151204).

[Compounds on the reference map, across all species]
UDP; DNA; RNA; CMP; CTP; L-Glutamine; UTP; Urea; beta-Alanine; UMP; Uracil; CDP; 5-Phospho-alpha-D-ribose 1-diphosphate; Carbamoyl phosphate; Thymine; Thymidine; 3-Oxopropanoate; dCMP; Orotate; Uridine; (S)-Dihydroorotate; dTDP; dTMP; dUMP; Cytosine; Malonate; 5,6-Dihydrouracil; N-Carbamoyl-L-aspartate; dCTP; dTTP; dUTP; Cytidine; Deoxyuridine; 2-Deoxy-D-ribose 1-phosphate; dCDP; Barbiturate; Deoxycytidine; 3',5'-Cyclic CMP; 3-Hydroxypropanoate; Orotidine 5'-phosphate; Pseudouridine 5'-phosphate; (R)-3-Amino-2-methylpropanoate; dUDP; 3'-UMP; Carbamate; Pseudouridine; Methylmalonate; 2',3'-Cyclic CMP; 2',3'-Cyclic UMP; 5-Methylcytosine; 3-Ureidopropionate; 5-Hydroxymethyldeoxycytidylate; 5-Methylbarbiturate; 3'-CMP; P1,P4-Bis(5'-uridyl) tetraphosphate; 2'-Deoxy-5-hydroxymethylcytidine-5'-diphosphate; 2'-Deoxy-5-hydroxymethylcytidine-5'-triphosphate; 3-Oxo-3-ureidopropanoate; (Z)-3-Ureidoacrylate peracid; (Z)-3-Peroxyaminoacrylate; Aminoacrylate; Ureidoacrylate; 3-Oxo-3-ureidoisobutyrate; (R)-5,6-Dihydrothymine; (R)-3-Ureidoisobutyrate; 3',5'-Cyclic UMP

[Modules complete in this genome]
  Pyrimidine ribonucleotide biosynthesis, UMP => UDP/UTP,CDP/CTP (M00052)
  Deoxyribonucleotide biosynthesis, ADP/GDP/CDP/UDP => dATP/dGTP/dCTP/dUTP (M00053)
  Pyrimidine deoxyribonucleotide biosynthesis, UDP => dTTP (M00938)

[Related pathways]
  Pentose phosphate pathway; Arginine biosynthesis; Alanine, aspartate and glutamate metabolism; Valine, leucine and isoleucine degradation
